Organism: Homo sapiens

Predicted complexes listed under this subunit:
1. C1orf174, [this subunit] [hu.MAP3]
2. SMAP, TMEM69, [this subunit] [hu.MAP3]
3. C1orf174, PDIK1L, [this subunit] [hu.MAP3]
4. SMAP, PRTN3, TMEM69, [this subunit] [hu.MAP3]
5. CTDSPL2, C1orf174, PDIK1L, [this subunit] [hu.MAP3]
6. SMAP, ASL, TMEM69, [this subunit], LANCL2, IMPACT [hu.MAP3]
7. SMAP, KLK3, GSTP1, PRTN3, TMEM69, C1orf174, ADAMTS14, TACO1, TPK1, [this subunit] [hu.MAP3]

Subunit: EGLN3